Glycolysis in Subsaximicrobium wynnwilliamsii

Class: Carbohydrate degradation. Proteins placed by automatic annotation (unreviewed entries).

Sub-pathway: D-glyceraldehyde 3-phosphate and glycerone phosphate from D-glucose
Step 2 of 4: glucose-6-phosphate isomerase (EC 5.3.1.9). Genes: pgi (ESY86_08620, A0A5C6ZI32)
  alpha-D-glucose 6-phosphate = beta-D-fructose 6-phosphate [RHEA:11816]
Step 3 of 4: 6-phosphofructokinase (EC 2.7.1.11). Genes: pfkA (ESY86_10505, A0A5C6ZGX8)
  beta-D-fructose 6-phosphate + ATP = beta-D-fructose 1,6-bisphosphate + ADP + H(+) [RHEA:16109]
Step 3 of 4: 6-phosphofructokinase (EC 2.7.1.11); diphosphate--fructose-6-phosphate 1-phosphotransferase (EC 2.7.1.90). Genes: pfkA (ESY86_13550, A0A5C6ZGH7)
  beta-D-fructose 6-phosphate + ATP = beta-D-fructose 1,6-bisphosphate + ADP + H(+) [RHEA:16109]
  beta-D-fructose 6-phosphate + diphosphate = beta-D-fructose 1,6-bisphosphate + phosphate + H(+) [RHEA:13613]
Step 4 of 4: fructose-bisphosphate aldolase (EC 4.1.2.13). Genes: fbaA (ESY86_09995, A0A5C6ZKE8)
  beta-D-fructose 1,6-bisphosphate = D-glyceraldehyde 3-phosphate + dihydroxyacetone phosphate [RHEA:14729]

Sub-pathway: D-glyceraldehyde 3-phosphate from glycerone phosphate
Step 1 of 1: triose-phosphate isomerase (EC 5.3.1.1). Genes: tpiA (ESY86_04285, A0A5C6ZNL7)
  D-glyceraldehyde 3-phosphate = dihydroxyacetone phosphate [RHEA:18585]

Sub-pathway: pyruvate from D-glyceraldehyde 3-phosphate
Step 2 of 5: phosphoglycerate kinase (EC 2.7.2.3). Genes: pgk (ESY86_08035, A0A5C6ZK66)
  (2R)-3-phosphoglycerate + ATP = (2R)-3-phospho-glyceroyl phosphate + ADP [RHEA:14801]
Step 3 of 5: phosphoglycerate mutase (2,3-diphosphoglycerate-dependent) (EC 5.4.2.11); phosphoglycerate mutase (2,3-diphosphoglycerate-independent) (EC 5.4.2.12). Genes: gpmI (ESY86_06015, A0A5C6ZKC3)
  (2R)-2-phosphoglycerate = (2R)-3-phosphoglycerate [RHEA:15901]
Step 4 of 5: phosphopyruvate hydratase (EC 4.2.1.11). Genes: eno (ESY86_14975, A0A5C6ZFG8)
  (2R)-2-phosphoglycerate = phosphoenolpyruvate + H2O [RHEA:10164]
Step 5 of 5: pyruvate kinase (EC 2.7.1.40). Genes: pyk (ESY86_08165, A0A5C6ZL35)
  pyruvate + ATP = phosphoenolpyruvate + ADP + H(+) [RHEA:18157]
